Trehalose biosynthesis in Vulcaniibacterium tengchongense

Class: Glycan biosynthesis. Proteins placed by automatic annotation (unreviewed entries).

Member: alpha,alpha-trehalose-phosphate synthase (UDP-forming) (EC 2.4.1.15). Genes: EDC50_1314 (A0A3N4VDE4)
  D-glucose 6-phosphate + UDP-alpha-D-glucose = alpha,alpha-trehalose 6-phosphate + UDP + H(+) [RHEA:18889]
Member: trehalose-phosphatase (EC 3.1.3.12). Genes: EDC50_1312 (A0A3N4VCF2)
  alpha,alpha-trehalose 6-phosphate + H2O = alpha,alpha-trehalose + phosphate [RHEA:23420]
Other members. Genes: EDC50_3013 (A0A3N4VLQ0)
